Organism: Vasconcelosia minhoensis LEGE 07310. Proteins placed by automatic annotation (unreviewed entries).

Sub-pathway: L-seryl-tRNA(Sec) from L-serine and tRNA(Sec)
Step 1 of 1: serine--tRNA ligase (EC 6.1.1.11). Genes: serS (IQ241_04055, A0A8J7DME7)
  tRNA(Ser) + L-serine + ATP = L-seryl-tRNA(Ser) + AMP + diphosphate + H(+) [RHEA:12292]
  tRNA(Sec) + L-serine + ATP = L-seryl-tRNA(Sec) + AMP + diphosphate + H(+) [RHEA:42580]

Pathway: selenocysteinyl-tRNA(Sec) biosynthesis (aminoacyl-trna biosynthesis) in Vasconcelosia minhoensis LEGE 07310.
